Methylglyoxal degradation in Vitreimonas silvestris

Class: Secondary metabolite metabolism. Proteins placed by automatic annotation (unreviewed entries).

Sub-pathway: (R)-lactate from methylglyoxal
Step 2 of 2: hydroxyacylglutathione hydrolase (EC 3.1.2.6). Genes: gloB (DSM104635_02922, A0A6I6MRK9)
  an S-(2-hydroxyacyl)glutathione + H2O = a 2-hydroxy carboxylate + glutathione + H(+) [RHEA:21864]
